EMBL GEMs Magnetofaba australis IT 1: Fatty acid activation
Organism: Magnetofaba australis IT 1
4 reactions and 2 genes.
The model file names no subsystems; reactions are grouped by the subsystem or pathway that their identifiers have in BiGG, VMH, KEGG or MetaCyc, so a group may be only a fragment of its pathway.

1. Fatty acid  CoA ligase  hexadecanoate, EC 6.2.1.3
   ATP + CoA + Hexadecanoate (n-C16:0) → AMP + Palmitoyl-CoA (n-C16:0CoA) + Diphosphate  (cytosol)
   Genes: WP_085445363.1 or WP_085446831.1

2. Fatty acid  CoA ligase  hexadecenoate
   ATP + CoA + Hexadecenoate (n-C16:1) → AMP + Hexadecenoyl-CoA (n-C16:1CoA) + Diphosphate  (cytosol)
   Genes: WP_085445363.1

3. Fatty acid  CoA ligase  octadecanoate, EC 6.2.1.3
   ATP + CoA + Octadecanoate (n-C18:0) → AMP + Diphosphate + Stearoyl-CoA (n-C18:0CoA)  (cytosol)

4. Fatty acid  CoA ligase  octadecenoate
   ATP + CoA + Octadecenoate (n-C18:1) → AMP + Octadecenoyl-CoA (n-C18:1CoA) + Diphosphate  (cytosol)
   Genes: WP_085445363.1